Clusters of the STRING functional association network
Organism: Oryzias latipes

Mixed, incl. FAR/SIN/STRIPAK complex, and Far11/STRP: strip1, sike1, fgfr1op2, strn3, LOC101159479, slmap, LOC110014886, pdcd10, traf3ip3, STRN, LOC101161055
Mixed, incl. Far11/STRP, and SIKE family: fgfr1op2, LOC101159479, slmap, LOC110014886, pdcd10
Programmed cell death protein 10, dimerisation domain superfamily, and Zinc finger C2H2 AKAP95-type: stk25, stk24, LOC101156597, LOC101170651, lrsam1
Mixed, incl. Monoacylglycerol catabolic process, and Lipopolysaccharide binding: LOC101160249, LOC101167454, LOC101172023, LOC101172970, LOC101167207
Mediator complex, and Transposition, RNA-mediated: med16, med25, med19, LOC101155293, LOC101155538, LOC101157802, LOC101158047, MED13L, med29, med7, med26, med28, med9, cdk8, med6, med21, LOC101168721, med14, H2MBE9_ORYLA, med4, med10, cdk19, LOC101162604, med23, H2N1V0_ORYLA, H2N2F2_ORYLA, LOC101157087, med18, LOC101170114, med24, med12, med30, med20, MED15, LOC101159072, MED11, med22, ENSORLP00000031488, med17, med8, ccnc, plppr1, ENSORLP00000034242, plppr4, ENSORLP00000035922, med31, plppr3, LOC101161750, med13, MED15-2, med1, med27
Mixed, incl. cGMP-dependent protein kinase interacting domain, and Protein serine/threonine phosphatase inhibitor activity: LOC101162206, slc39a7, slk, LOC101168365, ppp1r2, lhx9, LOC101157143, vwa8, LOC101155811, ppp1r7, H2MTX7_ORYLA, LOC101174975, LOC101166866, ppp1r12a, LOC101154969, ENSORLP00000034743, ANKS1A, ppp1r11, LOC101170491, tecpr1
Mixed, incl. cGMP-dependent protein kinase interacting domain, and Protein serine/threonine phosphatase inhibitor activity: LOC101162206, slc39a7, LOC101168365, ppp1r2, lhx9, LOC101157143, vwa8, LOC101155811, ppp1r7, LOC101174975, LOC101166866, ppp1r12a, LOC101154969, ANKS1A, ppp1r11
Protein phosphatase 1 regulatory subunit 12A/B/C, and PKC-activated protein phosphatase-1 inhibitor: LOC101168365, LOC101157143, LOC101155811, LOC101174975, LOC101154969
Mixed, incl. Ankyrin repeat and SAM domain-containing protein 1, SAM repeat 2, and LEM-like domain: LOC101162206, slc39a7, lhx9, vwa8, ppp1r12a, ANKS1A
Polo kinase kinase, and Peroxin domain: slk, H2MTX7_ORYLA, ENSORLP00000034743, LOC101170491, tecpr1
Mixed, incl. Egg coat, and Cerebral cavernous malformations 2: map3k2, smyd5, map3k3, LOC101164783, LOC101164099, LOC101165594, 1-sf, SMYD3, LOC100049334, LOC100049331, LOC101170068, itgb1bp1, LOC101166803, LOC100049336, ccm2, LOC100049332, krit1, ENSORLP00000030386, ENSORLP00000031190, fam107b, ENSORLP00000032549, LOC101155981, LOC101161140, ccm2l, LOC101156127, ENSORLP00000042702, ENSORLP00000043988
Mediator complex, and Phosphatidate (PA) phosphatase-related: med16, med25, med19, LOC101155293, LOC101155538, LOC101157802, LOC101158047, MED13L, med29, med7, med26, med28, med9, cdk8, med6, med21, LOC101168721, med14, med4, med10, cdk19, LOC101162604, med23, LOC101157087, med18, LOC101170114, med24, med12, med30, med20, MED15, LOC101159072, MED11, med22, med17, med8, ccnc, plppr1, plppr4, ENSORLP00000035922, med31, plppr3, LOC101161750, med13, MED15-2, med1, med27
Mixed, incl. Cerebral cavernous malformations 2, and Mitogen-activated protein kinase kinase kinase 2/3, PB1 domain: map3k2, smyd5, map3k3, SMYD3, itgb1bp1, LOC101166803, ccm2, krit1, fam107b, ENSORLP00000032549, LOC101155981, ccm2l, LOC101156127, ENSORLP00000042702, ENSORLP00000043988
Mixed, incl. Cerebral cavernous malformations 2, and Mitogen-activated protein kinase kinase kinase 2/3, PB1 domain: map3k2, smyd5, map3k3, SMYD3, itgb1bp1, ccm2, krit1, LOC101155981, ccm2l, LOC101156127
Mitogen-activated protein kinase kinase kinase 2/3, PB1 domain, and PB1 domain: map3k2, smyd5, map3k3, SMYD3, LOC101156127
Cerebral cavernous malformations 2, and Negative regulation of endothelial cell differentiation: itgb1bp1, ccm2, krit1, LOC101155981, ccm2l
Egg coat formation, and Zona pellucida domain, conserved site: LOC101164783, 1-sf, LOC100049331, LOC101170068, LOC101161140
Mediator complex: med16, med25, med19, LOC101155293, LOC101158047, MED13L, med29, med7, med26, med9, cdk8, med6, med21, LOC101168721, med14, med4, med10, cdk19, LOC101162604, med23, LOC101157087, med18, LOC101170114, med24, med12, med30, med20, MED15, LOC101159072, MED11, med22, med17, med8, ccnc, plppr4, med31, plppr3, LOC101161750, med13, MED15-2, med1, med27
Wnt signaling pathway: ryk, H2L9W7_ORYLA, Fzd2, LOC101173867, Fzd8, LOC101164972, sfrp5, LOC101171257, notum, wnt2bb, sfrp2, LOC101160069, ror1, H2M3J6_ORYLA, fzd4, LOC101155025, LOC101170723, LOC101171428, Wnt7a, fzd9, wnt3, wnt4, wnt4b, wnt11, LOC101157515, fzd10, H2MKU6_ORYLA, fzd3, wnt9a, wnt6, wnt16, LOC101162030, wnt10b, LOC101171501, porcn, LOC101154972, ror2, wnt5b, fzd6, LOC101156794, wnt3a, LOC101155172, wnt1, wls, sfrp1, FZD3, fzd1, WNT7A
Wnt signaling pathway: ryk, H2L9W7_ORYLA, Fzd2, Fzd8, LOC101164972, sfrp5, LOC101171257, wnt2bb, sfrp2, LOC101160069, ror1, H2M3J6_ORYLA, fzd4, LOC101170723, LOC101171428, Wnt7a, fzd9, wnt3, wnt4, wnt4b, wnt11, fzd10, H2MKU6_ORYLA, fzd3, wnt6, wnt16, LOC101162030, wnt10b, LOC101154972, ror2, wnt5b, fzd6, LOC101156794, wnt3a, wnt1, sfrp1, FZD3, fzd1
Wnt signaling pathway: ryk, Fzd2, Fzd8, LOC101164972, sfrp5, wnt2bb, sfrp2, LOC101160069, ror1, H2M3J6_ORYLA, fzd4, LOC101171428, Wnt7a, fzd9, wnt3, wnt4, wnt4b, wnt11, fzd10, H2MKU6_ORYLA, fzd3, wnt6, wnt16, LOC101162030, LOC101154972, ror2, wnt5b, fzd6, LOC101156794, wnt3a, wnt1, sfrp1, FZD3
Wnt signaling pathway: ryk, Fzd2, Fzd8, sfrp5, wnt2bb, LOC101160069, H2M3J6_ORYLA, fzd4, LOC101171428, Wnt7a, fzd9, wnt3, wnt4, wnt4b, wnt11, fzd10, fzd3, wnt6, wnt16, wnt5b, fzd6, wnt3a, wnt1, sfrp1, FZD3
Wnt signaling pathway: ryk, Fzd2, LOC101160069, H2M3J6_ORYLA, fzd4, LOC101171428, Wnt7a, fzd9, wnt4, wnt4b, wnt11, fzd3, wnt16, wnt5b, fzd6, wnt3a, wnt1, sfrp1, FZD3
Wnt receptor activity, and Wnt protein, conserved site: ryk, Fzd2, H2M3J6_ORYLA, fzd4, Wnt7a, wnt4, wnt11, wnt16, fzd6, wnt3a, wnt1, sfrp1, FZD3
Mixed, incl. Locomotion involved in locomotory behavior, and Chemorepulsion of axon: ryk, Fzd2, fzd4, wnt11, wnt16
Mediator complex: med16, med25, med19, MED13L, med29, med7, med26, med9, cdk8, med6, med21, LOC101168721, med14, med4, med10, cdk19, med23, LOC101157087, med18, LOC101170114, med24, med12, med30, med20, MED15, MED11, med22, med17, med8, ccnc, med31, plppr3, LOC101161750, med13, MED15-2, med1, med27
Mixed, incl. Positive regulation of convergent extension involved in gastrulation, and Negative regulation of embryonic development: LOC101160069, LOC101171428, fzd9, wnt4b, fzd3, wnt5b
Mixed, incl. Wnt protein secretion, and Pectinacetylesterase: LOC101173867, notum, LOC101155025, LOC101157515, wnt9a, LOC101171501, porcn, LOC101155172, wls, WNT7A
Wnt protein secretion, and Neural crest cell fate specification: LOC101171501, porcn, LOC101155172, wls, WNT7A
Mediator complex: med16, med25, med19, med29, med7, med26, med9, cdk8, med6, med21, LOC101168721, med14, med4, med10, cdk19, med23, med18, med24, med12, med30, med20, MED15, MED11, med22, med17, med8, ccnc, med31, LOC101161750, MED15-2, med1, med27
Negative regulation of TCF-dependent signaling by WNT ligand antagonists: kremen1, LOC101172518, lrp5, sost, lrp6, dkk2
Mixed, incl. LDLR class B repeat, and Spinal cord motor neuron migration: pcsk9, dab2, LOC101161779, LOC101166973, H2LIM0_ORYLA, H2LUH7_ORYLA, epha10, LOC101167610, megf10, vldlr, LOC101166361, H2ML08_ORYLA, ldlrap1, LOC101167490, ENSORLP00000028404, ENSORLP00000029099, ENSORLP00000029995, LOC101172441, dab1, ENSORLP00000031594, ENSORLP00000034659, gulp1, ENSORLP00000036554, ENSORLP00000037127, ENSORLP00000037441, ENSORLP00000037598, LOC111947820, ENSORLP00000038482, ENSORLP00000038700, LOC101163219, ENSORLP00000039203, LOC101174278, ENSORLP00000041659, ENSORLP00000042182, ENSORLP00000042670, ENSORLP00000045548, ENSORLP00000045793
Mixed, incl. LDLR class B repeat, and Spinal cord motor neuron migration: dab2, LOC101161779, H2LIM0_ORYLA, H2LUH7_ORYLA, epha10, LOC101167610, LOC101166361, H2ML08_ORYLA, ldlrap1, LOC101167490, ENSORLP00000028404, ENSORLP00000029099, ENSORLP00000029995, LOC101172441, dab1, ENSORLP00000034659, ENSORLP00000036554, ENSORLP00000037127, ENSORLP00000037441, ENSORLP00000037598, LOC111947820, ENSORLP00000038482, ENSORLP00000038700, LOC101163219, ENSORLP00000039203, LOC101174278, ENSORLP00000041659, ENSORLP00000042182, ENSORLP00000042670, ENSORLP00000045548, ENSORLP00000045793
Mediator complex: med25, med19, med29, med7, med9, med6, med21, med14, med4, med10, cdk19, med23, med18, med24, med12, med30, med20, MED15, MED11, med22, med17, med8, ccnc, med31, LOC101161750, med1, med27
LDLR class B repeat, and Spinal cord motor neuron migration: H2LIM0_ORYLA, LOC101167610, ENSORLP00000029099, ENSORLP00000029995, LOC101172441, dab1, ENSORLP00000034659, ENSORLP00000036554, ENSORLP00000037127, ENSORLP00000037441, ENSORLP00000037598, LOC111947820, ENSORLP00000038482, ENSORLP00000038700, ENSORLP00000039203, ENSORLP00000041659, ENSORLP00000042182, ENSORLP00000042670, ENSORLP00000045793
LDLR class B repeat, and Chylomicron clearance: ENSORLP00000029995, ENSORLP00000036554, ENSORLP00000037127, ENSORLP00000037598, ENSORLP00000038482, ENSORLP00000038700, ENSORLP00000039203, ENSORLP00000041659, ENSORLP00000042182, ENSORLP00000042670, ENSORLP00000045793
Chylomicron clearance, and LDLR class B repeat: ENSORLP00000029995, ENSORLP00000036554, ENSORLP00000037127, ENSORLP00000037598, ENSORLP00000039203, ENSORLP00000045793
Reelin, and Spinal cord motor neuron migration: H2LIM0_ORYLA, LOC101167610, ENSORLP00000029099, dab1, ENSORLP00000034659
Mixed, incl. Chylomicron clearance, and Positive regulation of hormone metabolic process: dab2, LOC101161779, epha10, LOC101166361, ldlrap1, LOC101167490, ENSORLP00000028404, LOC101163219, LOC101174278, ENSORLP00000045548
Mediator complex: med19, med29, med7, med9, med6, med21, med14, med4, med10, med23, med18, med24, med30, med20, MED11, med22, med17, med8, med31, med1, med27
